Organism: Panicum hallii
Source: MapMan bin assignment (PLAZA 5.0)

Genes assigned to this bin (3):
- Pahal.1G316400
- Pahal.2G327600
- Pahal.6G282700

MapMan bin: Vesicle trafficking > post-Golgi trafficking > coat protein recruiting > ARF-GTPase activation > class I ARF-GAP protein
Identifier: 22.3.2.3.1
Parent bin: Vesicle trafficking > post-Golgi trafficking > coat protein recruiting > ARF-GTPase activation
